L-phenylalanine degradation in Sarcoptes scabiei

Class: Amino-acid degradation. Proteins placed by automatic annotation (unreviewed entries).

Sub-pathway: acetoacetate and fumarate from L-phenylalanine
Step 1 of 6: phenylalanine 4-monooxygenase (EC 1.14.16.1). Genes: SSS_3285 (A0A834VDA5)
  (6R)-L-erythro-5,6,7,8-tetrahydrobiopterin + L-phenylalanine + O2 = (4aS,6R)-4a-hydroxy-L-erythro-5,6,7,8-tetrahydrobiopterin + L-tyrosine [RHEA:20273]
Step 2 of 6: tyrosine transaminase (EC 2.6.1.5); aromatic-amino-acid transaminase (EC 2.6.1.57). Genes: SSS_3105 (A0A834VEJ4)
  L-tyrosine + 2-oxoglutarate = 3-(4-hydroxyphenyl)pyruvate + L-glutamate [RHEA:15093]
Step 4 of 6: homogentisate 1,2-dioxygenase (EC 1.13.11.5). Genes: SSS_6519 (A0A834R7X8)
  homogentisate + O2 = 4-maleylacetoacetate + H(+) [RHEA:15449]
Step 5 of 6: maleylacetoacetate isomerase (EC 5.2.1.2). Genes: SSS_2660 (A0A834RAY5)
  4-maleylacetoacetate = 4-fumarylacetoacetate [RHEA:14817]
Step 6 of 6: fumarylacetoacetase (EC 3.7.1.2). Genes: SSS_5784 (A0A834VG63)
  4-fumarylacetoacetate + H2O = acetoacetate + fumarate + H(+) [RHEA:10244]
